One subsystem of EMBL GEMs Desulfobulbus mediterraneus DSM 13871, a genome-scale metabolic model of Desulfobulbus mediterraneus DSM 13871: 8 reactions and 12 genes.
The model file names no subsystems; reactions are grouped by the subsystem or pathway that their identifiers have in BiGG, VMH, KEGG or MetaCyc, so a group may be only a fragment of its pathway.

- Fumarate + H2O <=> L-Malate in the cytosol. Fumarase (EC 4.2.1.2), encoded by WP_028585786.1 or WP_028585862.1.
- L-Malate + NAD+ <=> H+ + NADH + Oxaloacetate in the cytosol. Malate dehydrogenase (EC 1.1.1.37), encoded by WP_028583453.1 or WP_084456442.1.
- Acetyl-CoA + H2O + Oxaloacetate => Citrate + CoA + H+ in the cytosol. Citrate synthase (EC 2.3.3.3), encoded by WP_028585243.1 or WP_028585714.1 or WP_028585795.1.
- Citrate <=> Isocitrate in the cytosol. Aconitase (EC 4.2.1.3), encoded by WP_051305528.1 or WP_051305862.1.
- Cis-Aconitate + H2O <=> Isocitrate in the cytosol. Aconitase (half-reaction B, Isocitrate hydro-lyase) (EC 4.2.1.3), encoded by WP_051305528.1 or WP_051305862.1.
- Isocitrate + NADP+ <=> 2-Oxoglutarate + CO2 + NADPH in the cytosol. Isocitrate dehydrogenase (NADP) (EC 1.1.1.42), encoded by WP_028585044.1.
- Citrate <=> Cis-Aconitate + H2O in the cytosol. Aconitase (half-reaction A, Citrate hydro-lyase) (EC 4.2.1.3), encoded by WP_051305528.1 or WP_051305862.1.
- ATP + CoA + Succinate <=> ADP + Phosphate + Succinyl-CoA in the cytosol. Succinyl-CoA synthetase (ADP-forming) (EC 6.2.1.5), encoded by WP_028582882.1 and WP_028582883.1.

Subsystem: Citric Acid Cycle